L-serine biosynthesis in Nonomuraea fuscirosea

Class: Amino-acid biosynthesis. Proteins placed by automatic annotation (unreviewed entries).

Sub-pathway: L-serine from 3-phospho-D-glycerate
Step 1 of 3: phosphoglycerate dehydrogenase (EC 1.1.1.95); 2-oxoglutarate reductase (EC 1.1.1.399). Genes: B0I32_12392 (A0A2T0MLB9)
  (2R)-3-phosphoglycerate + NAD(+) = 3-phosphooxypyruvate + NADH + H(+) [RHEA:12641]
  (R)-2-hydroxyglutarate + NAD(+) = 2-oxoglutarate + NADH + H(+) [RHEA:49612]
Step 2 of 3: phosphoserine transaminase (EC 2.6.1.52). Genes: serC (B0I32_111326, A0A2T0MWL0)
  O-phospho-L-serine + 2-oxoglutarate = 3-phosphooxypyruvate + L-glutamate [RHEA:14329]
  4-(phosphooxy)-L-threonine + 2-oxoglutarate = (R)-3-hydroxy-2-oxo-4-phosphooxybutanoate + L-glutamate [RHEA:16573]
Step 3 of 3: phosphoserine phosphatase (EC 3.1.3.3). Genes: B0I32_11595 (A0A2T0MS01)
  O-phospho-D-serine + H2O = D-serine + phosphate [RHEA:24873]
  O-phospho-L-serine + H2O = L-serine + phosphate [RHEA:21208]
